# Tuberculosis - Mycobacterium xenopi
KEGG pathway mxe05152
Organism: Mycobacterium xenopi (Prokaryotes > Bacteria > Actinomycetota > Mycobacterium)
Genes are placed on KEGG's reference pathway by orthology. The organism may not use every step.
Class: Human Diseases > Infectious disease: bacterial

Interactions and regulation (reference wiring, genes placed by orthology):
Key: -> activation, -| inhibition, => induced expression, =| repressed expression, --- binding, -+- dissociation, ..> indirect effect, -/- lost interaction, ... state change.
sapM -| 1-Phosphatidyl-1D-myo-inositol 3-phosphate (dephosphorylation)

Genes:
MYXE_00900: hypothetical protein [K14952]
MYXE_02900: hypothetical lipoprotein LpqH precursor [K14953]
MYXE_07830: hypothetical protein [K14953]
MYXE_09350: hypothetical protein [K14953]
lprG (MYXE_29040): lipoarabinomannan carrier protein LprG [K14954]
pstS (MYXE_07500): phosphate-binding protein PstS [K02040]
pstS2_1 (MYXE_10110): phosphate-binding protein PstS [K02040]
MYXE_10160: hypothetical protein [K02040]
MYXE_10190: hypothetical protein [K02040]
pstS2_2 (MYXE_37710): phosphate-binding protein PstS 3 [K02040]
dnaK (MYXE_44690): chaperone protein DnaK [K04043]
groL1 (MYXE_38620): 60 kDa chaperonin 1 [K04077; EC 5.6.1.7]
groEL2 (MYXE_43580): 60 kDa chaperonin 2 [K04077; EC 5.6.1.7]
esxR (MYXE_45820): ESAT-6-like protein EsxR [K14956]
esxT (MYXE_38950): ESAT-6-like protein [K14956]
esxU (MYXE_38960): hypothetical protein [K14956]
MYXE_00420: hypothetical protein [K14956]
esxG (MYXE_45830): type VII secretion system protein EsxS [K14956]
esxN_1 (MYXE_13500): ESAT-6-like protein EsxN [K14956]
esxP_1 (MYXE_13510): ESAT-6-like protein EsxP [K14956]
esxE (MYXE_36860): ESAT-6-like protein EsxE [K14956]
esxN_2 (MYXE_26050): ESAT-6-like protein EsxN [K14956]
esxP_2 (MYXE_26070): ESAT-6-like protein EsxP [K14956]
esxN_3 (MYXE_26190): ESAT-6-like protein EsxN [K14956]
esxP_3 (MYXE_26200): ESAT-6-like protein EsxP [K14956]
sapM (MYXE_37810): acid phosphatase [K21302; EC 3.1.3.64]
pknG (MYXE_44060): serine/threonine-protein kinase PknG [K14949; EC 2.7.11.1]
